Pathway: RNA degradation - Prauserella marina
KEGG pathway pmad03018
Organism: Prauserella marina (Prokaryotes > Bacteria > Actinomycetota > Prauserella)
Genes are placed on KEGG's reference pathway by orthology. The organism may not use every step.
Class: Genetic Information Processing > Folding, sorting and degradation

The correct processing, quality control and turnover of cellular RNA molecules are critical to many aspects in the expression of genetic information. In eukaryotes, two major pathways of mRNA decay exist and both pathways are initiated by poly(A) shortening of the mRNA. In the 5' to 3' pathway, this is followed by decapping which then permits the 5' to 3' exonucleolytic degradation of transcripts. In the 3' to 5' pathway, the exosome, a large multisubunit complex, plays a key role. The exosome exists in archaeal cells, too. In bacteria, endoribonuclease E, a key enzyme involved in RNA decay and processing, organizes a protein complex called degradosome. RNase E or R interacts with the phosphate-dependent exoribonuclease polynucleotide phosphorylase, DEAD-box helicases, and additional factors in the RNA-degrading complex.

Genes:
- BAY61_08845: ribonuclease E [K08300; EC 3.1.26.12]
- BAY61_26905: phosphopyruvate hydratase [K01689; EC 4.2.1.11]
- BAY61_10425: polyribonucleotide nucleotidyltransferase [K00962; EC 2.7.7.8]
- BAY61_24455: heavy metal transporter [K05592; EC 5.6.2.7]
- BAY61_08885: recombinase RecQ [K03654; EC 5.6.2.4]
- BAY61_27550: ATP-dependent DNA helicase RecQ [K03654; EC 5.6.2.4]
- BAY61_25545: transcription termination factor Rho [K03628]
- BAY61_10530: ribonuclease J [K12574; EC 3.1.-.-]
- BAY61_20760: hypothetical protein [K04043]
- BAY61_29655: molecular chaperone [K04043]
- BAY61_30910: molecular chaperone DnaK [K04043]
- BAY61_03085: chaperonin GroL [K04077; EC 5.6.1.7]
- BAY61_28180: chaperonin GroL [K04077; EC 5.6.1.7]
- BAY61_06410: RNA degradosome polyphosphate kinase [K00937; EC 2.7.4.1]
- BAY61_15100: polyphosphate kinase 2 [K22468; EC 2.7.4.34]
- BAY61_31615: CCA tRNA nucleotidyltransferase [K00974; EC 2.7.7.72, 3.1.3.-, 3.1.4.-]
